S-adenosyl-L-methionine biosynthesis in Nycticryphes semicollaris

Class: Amino-acid biosynthesis. Proteins placed by automatic annotation (unreviewed entries).

Sub-pathway: S-adenosyl-L-methionine from L-methionine
Step 1 of 1: methionine adenosyltransferase (EC 2.5.1.6). Genes: Mat1a (NYCSEM_R09751, A0A7L1HJF7), Mat2a_0 (NYCSEM_R05354, A0A7L1HTA1), Mat2a_1 (NYCSEM_R13039, A0A7L1I901)
  L-methionine + ATP + H2O = S-adenosyl-L-methionine + phosphate + diphosphate [RHEA:21080]

Not placed at a step:
Other members. Genes: Mat2b (NYCSEM_R12375, A0A7L1HJZ3)
